A KEGG organism pathway
Organism: Agromyces soli (Prokaryotes > Bacteria > Actinomycetota > Agromyces)
Projected from a reference pathway through KEGG orthologs, so not all of it need apply to this organism.

Interactions and regulation (reference wiring, genes placed by orthology)
Key: -> activation, -| inhibition, => induced expression, =| repressed expression, --- binding, -+- dissociation, ..> indirect effect, -/- lost interaction, ... state change.
the complex of fliN + MTP13_05875 [fliM] + fliG ..> the complex of MTP13_05885 [motA] + MTP13_05880 [motB]
Maltose -> MTP13_03100 [malE]
D-Ribose -> MTP13_00135 [rbsB]/MTP13_01370 [rbsB]/MTP13_06890 [rbsB]

Genes
MTP13_03100: maltose ABC transporter substrate-binding protein [K10108]
MTP13_00135: sugar ABC transporter substrate-binding protein [K10439]
MTP13_01370: substrate-binding domain-containing protein [K10439]
MTP13_06890: substrate-binding domain-containing protein [K10439]
fliG (MTP13_05985): flagellar motor switch protein FliG [K02410]
MTP13_05875: flagellar motor switch protein FliM [K02416]
fliN (MTP13_05870): flagellar motor switch protein FliN [K02417]
MTP13_05885: MotA/TolQ/ExbB proton channel family protein [K02556]
MTP13_05880: flagellar motor protein MotB [K02557]

Name of this pathway: Bacterial chemotaxis - Agromyces soli
KEGG pathway asoi02030
Class: Cellular Processes > Cell motility
